Lysine biosynthesis - Rhododendron vialii
KEGG pathway rvl00300
Organism: Rhododendron vialii (Eukaryotes > Plants > Eudicots > Heath family)
Derived from the reference map by orthology, which does not show that the pathway is active here.
Class: Metabolism > Amino acid metabolism

Lysine biosynthesis, DAP aminotransferase pathway, aspartate => lysine (module M00527, complete in this genome)
1. L-Aspartate => 4-Phospho-L-aspartate. ATP + L-Aspartate <=> ADP + 4-Phospho-L-aspartate (R00480, EC 2.7.2.4). Catalysed by aspartate kinase: 131298445, 131311406; bifunctional aspartokinase / homoserine dehydrogenase 1: 131320895, 131326290.
2. 4-Phospho-L-aspartate => L-Aspartate 4-semialdehyde. L-Aspartate 4-semialdehyde + Orthophosphate + NADP+ <=> 4-Phospho-L-aspartate + NADPH + H+ (R02291, EC 1.2.1.11). Catalysed by aspartate-semialdehyde dehydrogenase: 131301731.
3. L-Aspartate 4-semialdehyde => (2S,4S)-4-Hydroxy-2,3,4,5-tetrahydrodipicolinate. L-Aspartate 4-semialdehyde + Pyruvate <=> (2S,4S)-4-Hydroxy-2,3,4,5-tetrahydrodipicolinate + H2O (R10147, EC 4.3.3.7). Catalysed by 4-hydroxy-tetrahydrodipicolinate synthase: 131326491.
4. (2S,4S)-4-Hydroxy-2,3,4,5-tetrahydrodipicolinate => 2,3,4,5-Tetrahydrodipicolinate. 2,3,4,5-Tetrahydrodipicolinate + NAD+ + H2O <=> (2S,4S)-4-Hydroxy-2,3,4,5-tetrahydrodipicolinate + NADH + H+ (R04198, EC 1.17.1.8). Catalysed by 4-hydroxy-tetrahydrodipicolinate reductase: 131301803. Alternatively: 2,3,4,5-Tetrahydrodipicolinate + NADP+ + H2O <=> (2S,4S)-4-Hydroxy-2,3,4,5-tetrahydrodipicolinate + NADPH + H+ (R04199, EC 1.17.1.8). Catalysed by 4-hydroxy-tetrahydrodipicolinate reductase: 131301803.
5. 2,3,4,5-Tetrahydrodipicolinate <=> LL-2,6-Diaminoheptanedioate. LL-2,6-Diaminoheptanedioate + 2-Oxoglutarate <=> 2,3,4,5-Tetrahydrodipicolinate + L-Glutamate + H2O (R07613, EC 2.6.1.83). Catalysed by LL-diaminopimelate aminotransferase: 131308868, 131331889, 131332421.
6. LL-2,6-Diaminoheptanedioate <=> meso-2,6-Diaminoheptanedioate (R02735, EC 5.1.1.7). Catalysed by diaminopimelate epimerase: 131326337.
7. meso-2,6-Diaminoheptanedioate => L-Lysine. meso-2,6-Diaminoheptanedioate <=> L-Lysine + CO2 (R00451, EC 4.1.1.20). Catalysed by diaminopimelate decarboxylase: 131307955, 131321373.

Further reactions
L-Homoserine <=> L-Aspartate 4-semialdehyde. L-Homoserine + NAD+ <=> L-Aspartate 4-semialdehyde + NADH + H+ (R01773, EC 1.1.1.3). Catalysed by bifunctional aspartokinase / homoserine dehydrogenase 1: 131320895, 131326290.
L-Homoserine <=> L-Aspartate 4-semialdehyde. L-Homoserine + NADP+ <=> L-Aspartate 4-semialdehyde + NADPH + H+ (R01775, EC 1.1.1.3). Catalysed by bifunctional aspartokinase / homoserine dehydrogenase 1: 131320895, 131326290.

Compounds on the reference map, across all species
Acetyl-CoA; 2-Oxoglutarate; L-Lysine; L-Aspartate; L-Homoserine; 2-Oxoadipate; L-Aspartate 4-semialdehyde; N6-(L-1,3-Dicarboxypropyl)-L-lysine; LL-2,6-Diaminoheptanedioate; meso-2,6-Diaminoheptanedioate; L-2-Aminoadipate; (R)-2-Hydroxybutane-1,2,4-tricarboxylate; 4-Phospho-L-aspartate; L-2-Amino-6-oxoheptanedioate; 2,3,4,5-Tetrahydrodipicolinate; (Z)-But-1-ene-1,2,4-tricarboxylate; L-2-Aminoadipate 6-semialdehyde; N6-Acetyl-LL-2,6-diaminoheptanedioate; N-Succinyl-LL-2,6-diaminoheptanedioate; N-Succinyl-2-L-amino-6-oxoheptanedioate; UDP-N-acetylmuramoyl-L-alanyl-gamma-D-glutamyl-meso-2,6-diaminopimelate; UDP-N-acetylmuramoyl-L-alanyl-D-glutamyl-6-carboxy-L-lysyl-D-alanyl-D-alanine; alpha-Aminoadipoyl-S-acyl enzyme; N-Acetyl-L-2-amino-6-oxopimelate; L-2-Aminoadipate adenylate; Homoisocitrate; L-Pyrrolysine; LysW-gamma-L-alpha-aminoadipate; LysW-gamma-L-alpha-aminoadipyl 6-phosphate; LysW-gamma-L-alpha-aminoadipate 6-semialdehyde; LysW-gamma-L-lysine; (2S,4S)-4-Hydroxy-2,3,4,5-tetrahydrodipicolinate; (2R,3R)-3-Methylornithine; (2R,3R)-3-Methylornithinyl-N6-lysine; (2R,3R)-3-Methylglutamyl-5-semialdehyde-N6-lysine

Modules complete in this genome
Lysine biosynthesis, DAP aminotransferase pathway, aspartate => lysine (M00527)

Related pathways
Glycolysis / Gluconeogenesis; Citrate cycle (TCA cycle); Alanine, aspartate and glutamate metabolism; Glycine, serine and threonine metabolism; Lysine degradation; Pyruvate metabolism; Tropane, piperidine and pyridine alkaloid biosynthesis
